MapMan bin: Secondary metabolism > phenolics > coumarin biosynthesis > coumarin synthase (COSY)
Species: Lotus japonicus
Database: MapMan bin assignment (PLAZA 5.0)
Identifier: 9.2.3.1
Parent bin: Secondary metabolism > phenolics > coumarin biosynthesis

Genes assigned to this bin (1):
- Lj6g0010385
